flavin biosynthesis I (bacteria and plants) in Hapterophycus canaliculatus
Subsystem of phaeogem Hapterophycus canaliculatus MALE, a genome-scale metabolic model of Hapterophycus canaliculatus. It holds 9 reactions and 24 genes.

reaction | equation | compartment | EC | gene rule | PMID
3,4-Dihydroxy-2-butanone 4-phosphate synthase | D-ribulose 5-phosphate → H+ + formate + 1-deoxy-L-glycero-tetrulose 4-phosphate | cytosol | - | (H_canaliculatus_M_contigs21626_1_1) or (H_canaliculatus_M_contigs1748_3_2) or (H_canaliculatus_M_contigs9173_1_1) or (H_canaliculatus_M_contigs5839_3_1) or (H_canaliculatus_M_contigs62172_1_1 and H_canaliculatus_M_contigs64879_1_1 and H_canaliculatus_M_contigs47447_1_1) or (H_canaliculatus_M_contigs21626_1_1 and H_canaliculatus_M_contigs20536_1_1) | -
6,7-Dimethyl-8-(1-D-ribityl)lumazine:6,7-dimethyl-8-(1-D-ribityl) | 5-amino-6-(D-ribitylamino)uracil + 1-deoxy-L-glycero-tetrulose 4-phosphate → H+ + 6,7-dimethyl-8-(1-D-ribityl)lumazine + phosphate + 2 H2O | cytosol | - | H_canaliculatus_M_contigs22138_1_1 | -
6,7-Dimethyl-8-(1-D-ribityl)lumazine:6,7-dimethyl-8-(1-D-ribityl) | 2 6,7-dimethyl-8-(1-D-ribityl)lumazine + H+ → 5-amino-6-(D-ribitylamino)uracil + riboflavin | cytosol | - | (H_canaliculatus_M_contigs38768_1_1 and H_canaliculatus_M_contigs10374_1_1) or (H_canaliculatus_M_contigs10374_1_1) or (H_canaliculatus_M_contigs22138_1_1) or (H_canaliculatus_M_contigs38768_1_1) | -
ATP:riboflavin 5'-phosphotransferase | ATP + riboflavin → FMN + ADP + H+ | cytosol | - | (H_canaliculatus_M_contigs31444_1_1) or (H_canaliculatus_M_contigs44178_1_1) or (H_canaliculatus_M_contigs13066_1_1) or (H_canaliculatus_M_contigs31444_1_1 and H_canaliculatus_M_contigs13066_1_1) | -
ATP:FMN adenylyltransferase | FMN + ATP + H+ ⇌ FAD + diphosphate | cytosol | - | (H_canaliculatus_M_contigs17879_1_1) or (H_canaliculatus_M_contigs19298_1_1) or (H_canaliculatus_M_contigs44178_1_1) or (H_canaliculatus_M_contigs31444_1_1) or (H_canaliculatus_M_contigs8527_1_1 and H_canaliculatus_M_contigs19298_1_1) or (H_canaliculatus_M_contigs41113_1_1) or (H_canaliculatus_M_contigs13066_1_1) | -
GTP 7,8-8,9-dihydrolase (pyrophosphate-forming) | 4 H2O + GTP → 3 H+ + 2 phosphate + 2,5-diamino-6-(5-phospho-D-ribosylamino)pyrimidin-4(3H)-one + formate | cytosol | - | (H_canaliculatus_M_contigs62172_1_1 and H_canaliculatus_M_contigs64879_1_1 and H_canaliculatus_M_contigs47447_1_1) or (H_canaliculatus_M_contigs15044_1_1 and H_canaliculatus_M_contigs9486_3_1) or (H_canaliculatus_M_contigs9173_1_1) or (H_canaliculatus_M_contigs1748_3_2) or (H_canaliculatus_M_contigs5839_3_1) or (H_canaliculatus_M_contigs21626_1_1) or (H_canaliculatus_M_contigs9486_3_1) or (H_canaliculatus_M_contigs29704_1_1) or (H_canaliculatus_M_contigs21626_1_1 and H_canaliculatus_M_contigs20536_1_1) | -
2,5-Diamino-6-hydroxy-4-(5-phosphoribosylamino)-pyrimidine | H+ + H2O + 2,5-diamino-6-(5-phospho-D-ribosylamino)pyrimidin-4(3H)-one → 5-amino-6-(5-phospho-D-ribosylamino)uracil + ammonium | cytosol | - | (H_canaliculatus_M_contigs13076_2_1) or (H_canaliculatus_M_contigs9173_1_1) or (H_canaliculatus_M_contigs21626_1_1) or (H_canaliculatus_M_contigs21626_1_1 and H_canaliculatus_M_contigs20536_1_1) | -
5-amino-6-(5-phosphoribitylamino)uracil:NADP+ 1'-oxidoreductase | 5-amino-6-(5-phospho-D-ribosylamino)uracil + NADPH + H+ → 5-amino-6-(5-phospho-D-ribitylamino)uracil + NADP+ | cytosol | - | (H_canaliculatus_M_contigs13076_2_1) or (H_canaliculatus_M_contigs21626_1_1) or (H_canaliculatus_M_contigs9173_1_1) or (H_canaliculatus_M_contigs21626_1_1 and H_canaliculatus_M_contigs20536_1_1) | -
pyrimidine phosphatase | 5-amino-6-(5-phospho-D-ribitylamino)uracil + H2O → 5-amino-6-(D-ribitylamino)uracil + phosphate | cytosol | - | H_canaliculatus_M_contigs299_1_1 and H_canaliculatus_M_contigs4471_1_1 | -

Genes: H_canaliculatus_M_contigs21626_1_1, H_canaliculatus_M_contigs1748_3_2, H_canaliculatus_M_contigs9173_1_1, H_canaliculatus_M_contigs5839_3_1, H_canaliculatus_M_contigs62172_1_1, H_canaliculatus_M_contigs64879_1_1, H_canaliculatus_M_contigs47447_1_1, H_canaliculatus_M_contigs20536_1_1, H_canaliculatus_M_contigs17879_1_1, H_canaliculatus_M_contigs19298_1_1, H_canaliculatus_M_contigs44178_1_1, H_canaliculatus_M_contigs31444_1_1, H_canaliculatus_M_contigs8527_1_1, H_canaliculatus_M_contigs41113_1_1, H_canaliculatus_M_contigs13066_1_1, H_canaliculatus_M_contigs15044_1_1, H_canaliculatus_M_contigs9486_3_1, H_canaliculatus_M_contigs29704_1_1, H_canaliculatus_M_contigs22138_1_1, H_canaliculatus_M_contigs38768_1_1, H_canaliculatus_M_contigs10374_1_1, H_canaliculatus_M_contigs13076_2_1, H_canaliculatus_M_contigs299_1_1, H_canaliculatus_M_contigs4471_1_1